Pathway: Carbapenem biosynthesis - Beggiatoa leptomitoformis
KEGG pathway blep00332
Organism: Beggiatoa leptomitoformis (Prokaryotes > Bacteria > other Gammaproteobacteria > Beggiatoa)
Genes are placed on KEGG's reference pathway by orthology. The organism may not use every step.
Class: Metabolism > Biosynthesis of other secondary metabolites

Carbapenems are broad-spectrum beta-lactam antibiotics, which are often considered as the antibiotics of last resort. A naturally occurring carbapenem, thienamycin, was first discovered in Streptomyces cattleya. This diagram shows how a simple carbapenem, carbapenem-3-carboxylate, is synthesized from malonyl-CoA and pyrroline-5-carboxylate. For structurally complex carbapenems, such as thienamycin, olivanic acid, epi-thienamycin and carbapenems of the OA-6129 group, uncertainty remains about the mechanism and timing for the inversion of the C-5 carbapenam bridgehead, the desaturation of the C-2/C-3 bond and the attachment of the C-2 and C-6 side chains.

## Reactions
* L-Glutamate => L-Glutamyl 5-phosphate. ATP + L-Glutamate <=> ADP + L-Glutamyl 5-phosphate (R00239, EC 2.7.2.11). Catalysed by glutamate 5-kinase: AL038_03110.
* L-Glutamyl 5-phosphate => L-Glutamate 5-semialdehyde. L-Glutamate 5-semialdehyde + Orthophosphate + NADP+ <=> L-Glutamyl 5-phosphate + NADPH + H+ (R03313, EC 1.2.1.41). Catalysed by glutamate-5-semialdehyde dehydrogenase: AL038_05085.
